syringate degradation in Chrysoparadoxa australica
Subsystem of phaeogem Chrysoparadoxa australica, a genome-scale metabolic model of Chrysoparadoxa australica. It holds 5 reactions and 6 genes.

1. Oxaloacetate carboxy-lyase (OXALODECARB-RXN)
   oxaloacetate + H+ -> pyruvate + CO2  (cytosol)
   Genes: (C_australica_Contig_6042_1_1) or (C_australica_Contig_19273_1_1) or (C_australica_Contig_18382_1_1) or (C_australica_Contig_13614_1_1)

2. tetrahydrofolate-dependent 3- O-methylgallate O-demethylase (RXN-10892)
   3-O-methylgallate + a tetrahydrofolate -> gallate + a 5-methyltetrahydrofolate  (cytosol)
   Genes: C_australica_Contig_13732_1_1

3. RXN-13747
   (1Z,3Z)-4-hydroxybuta-1,3-diene-1,2,4-tricarboxylate <-> (1E,3E)-4-hydroxybuta-1,3-diene-1,2,4-tricarboxylate  (cytosol)

4. 4-oxalomesaconate keto---enol-isomerase (RXN-9983)
   (1E)-4-oxobut-1-ene-1,2,4-tricarboxylate <-> (1E,3E)-4-hydroxybuta-1,3-diene-1,2,4-tricarboxylate  (cytosol)

5. 2-oxo-2H-pyran-4,6-dicarboxylate lactonohydrolase (RXN-2462)
   2-pyrone-4,6-dicarboxylate + H2O -> (1E)-4-oxobut-1-ene-1,2,4-tricarboxylate + H+  (cytosol)
   Genes: C_australica_Contig_14861_1_1